One subsystem of AGORA2 Helicobacter pylori 26695, a genome-scale metabolic model of Helicobacter pylori 26695, version 2.01: 181 reactions and 14 genes (part 2 of 2).
Reactions are grouped by the subsystem they have in other AGORA2 strains.

92. isohexadecanoyl-glycerol-3-phosphate O-acyltransferase, EC 2.3.1.15
   Glycerol 3-phosphate + H+ + fa6coa,Iso-C16:0 CoA Isohexadecanoyl-CoA => 1-isohexadecanoyl-sn-glycerol 3-phosphate (14-methyl-pentadecanoyl, iso-C16) + CoA  (cytoplasm)
   Genes: 85962.8.peg.1585 and 85962.8.peg.211

93. anteisopentadecanoyl-1-acylglycerol-3-phosphate O-acyltransferase, EC 2.3.1.51
   1-anteisopentadecanoyl-sn-glycerol 3-phosphate (12-methyl-tetradecanoyl, anteiso-C15) + fa4coa,Anteiso-C15:0 CoA Anteisopentadecanoyl-CoA => CoA + H+ + 1,2-dianteisopentadecanoyl-sn-glycerol 3-phosphate (12-methyl-tetradecanoyl, anteiso-C15)  (cytoplasm)
   Genes: 85962.8.peg.1411

94. anteisopentadecanoyl-phosphatidate cytidylyltransferase, EC 2.7.7.41
   CTP + H+ + 1,2-dianteisopentadecanoyl-sn-glycerol 3-phosphate (12-methyl-tetradecanoyl, anteiso-C15) => CDP-1,2-dianteisopentadecanoylglycerol (12-methyl-tetradecanoyl, anteiso-C15) + Diphosphate  (cytoplasm)
   Genes: 85962.8.peg.226

95. anteisopentadecanoyl-CDPdiacylglycerolsn-glycerol-3-phosphate 3-phosphatidyltransferase, EC 2.7.8.5
   CDP-1,2-dianteisopentadecanoylglycerol (12-methyl-tetradecanoyl, anteiso-C15) + Glycerol 3-phosphate => CMP + H+ + Phosphatidylglycerophosphate (12-methyl-tetradecanoyl, anteiso-C15)  (cytoplasm)
   Genes: 85962.8.peg.1064

96. anteisopentadecanoyl-Phosphatidylglycerophosphate phosphohydrolase, EC 3.1.3.27
   H2O + Phosphatidylglycerophosphate (12-methyl-tetradecanoyl, anteiso-C15) => Phosphatidylglycerol (12-methyl-tetradecanoyl, anteiso-C15) + phosphate  (cytoplasm)
   Genes: 85962.8.peg.769

97. anteisopentadecanoyl-CDPdiacylglycerol-serine O-phosphatidyltransferase, EC 2.7.8.8
   CDP-1,2-dianteisopentadecanoylglycerol (12-methyl-tetradecanoyl, anteiso-C15) + L-serine => CMP + H+ + Phosphatidylserine (12-methyl-tetradecanoyl, anteiso-C15)  (cytoplasm)
   Genes: 85962.8.peg.1120

98. anteisopentadecanoyl-phosphatidylserine decarboxylase, EC 4.1.1.65
   H+ + Phosphatidylserine (12-methyl-tetradecanoyl, anteiso-C15) => CO2 + Phosphatidylethanolamine (12-methyl-tetradecanoyl, anteiso-C15)  (cytoplasm)
   Genes: 85962.8.peg.1421

99. anteisopentadecanoyl-glycerol-3-phosphate O-acyltransferase, EC 2.3.1.15
   fa4coa,Anteiso-C15:0 CoA Anteisopentadecanoyl-CoA + Glycerol 3-phosphate + H+ => 1-anteisopentadecanoyl-sn-glycerol 3-phosphate (12-methyl-tetradecanoyl, anteiso-C15) + CoA  (cytoplasm)
   Genes: 85962.8.peg.1585 and 85962.8.peg.211

100. anteisoheptadecanoyl-1-acylglycerol-3-phosphate O-acyltransferase, EC 2.3.1.51
   1-anteisoheptadecanoyl-sn-glycerol 3-phosphate (14-methyl-hexadecanoyl, anteiso-C17) + fa12coa,Anteiso-C17:0 CoA Anteisoheptadecanoyl-CoA => CoA + 1,2-dianteisoheptadecanoyl-sn-glycerol 3-phosphate (14-methyl-hexadecanoyl, anteiso-C17)  (cytoplasm)
   Genes: 85962.8.peg.1411

101. anteisoheptadecanoyl-phosphatidate cytidylyltransferase, EC 2.7.7.41
   CTP + H+ + 1,2-dianteisoheptadecanoyl-sn-glycerol 3-phosphate (14-methyl-hexadecanoyl, anteiso-C17) => CDP-1,2-dianteisoheptadecanoylglycerol (14-methyl-hexadecanoyl, anteiso-C17) + Diphosphate  (cytoplasm)
   Genes: 85962.8.peg.226

102. anteisoheptadecanoyl-CDPdiacylglycerolsn-glycerol-3-phosphate 3-phosphatidyltransferase, EC 2.7.8.5
   CDP-1,2-dianteisoheptadecanoylglycerol (14-methyl-hexadecanoyl, anteiso-C17) + Glycerol 3-phosphate => CMP + H+ + Phosphatidylglycerophosphate (14-methyl-hexadecanoyl, anteiso-C17)  (cytoplasm)
   Genes: 85962.8.peg.1064

103. anteisoheptadecanoyl-Phosphatidylglycerophosphate phosphohydrolase, EC 3.1.3.27
   H2O + Phosphatidylglycerophosphate (14-methyl-hexadecanoyl, anteiso-C17) => Phosphatidylglycerol (14-methyl-hexadecanoyl, anteiso-C17) + phosphate  (cytoplasm)
   Genes: 85962.8.peg.769

104. anteisoheptadecanoyl-CDPdiacylglycerol-serine O-phosphatidyltransferase, EC 2.7.8.8
   CDP-1,2-dianteisoheptadecanoylglycerol (14-methyl-hexadecanoyl, anteiso-C17) + L-serine => CMP + H+ + Phosphatidylserine (14-methyl-hexadecanoyl, anteiso-C17)  (cytoplasm)
   Genes: 85962.8.peg.1120

105. anteisoheptadecanoyl-phosphatidylserine decarboxylase, EC 4.1.1.65
   H+ + Phosphatidylserine (14-methyl-hexadecanoyl, anteiso-C17) => CO2 + Phosphatidylethanolamine (14-methyl-hexadecanoyl, anteiso-C17)  (cytoplasm)
   Genes: 85962.8.peg.1421

106. anteisoheptadecanoyl-glycerol-3-phosphate O-acyltransferase, EC 2.3.1.15
   fa12coa,Anteiso-C17:0 CoA Anteisoheptadecanoyl-CoA + Glycerol 3-phosphate => 1-anteisoheptadecanoyl-sn-glycerol 3-phosphate (14-methyl-hexadecanoyl, anteiso-C17) + CoA  (cytoplasm)
   Genes: 85962.8.peg.1585 and 85962.8.peg.211

107. 6-carboxyhexanoate-CoA ligase, EC 6.2.1.14
   ATP + CoA + Pimelate => AMP + Pimeloyl-CoA + Diphosphate  (cytoplasm)

108. diacylglycerol kinase (n-C12:0), EC 2.7.1.107
   1,2-Diacyl-sn-glycerol (didodecanoyl, n-C12:0) + ATP => ADP + H+ + 1,2-didodecanoyl-sn-glycerol 3-phosphate  (cytoplasm)
   Genes: 85962.8.peg.732

109. CDP-diacylglycerol synthetase (n-C12:0), EC 2.7.7.41
   CTP + H+ + 1,2-didodecanoyl-sn-glycerol 3-phosphate => CDP-1,2-didodecanoylglycerol + Diphosphate  (cytoplasm)
   Genes: 85962.8.peg.226

110. CDP-Diacylglycerol pyrophostatase (n-C12:0), EC 3.6.1.26
   CDP-1,2-didodecanoylglycerol + H2O => CMP + 2 H+ + 1,2-didodecanoyl-sn-glycerol 3-phosphate  (cytoplasm)
   Genes: 85962.8.peg.903

111. Phospholipase A1 (phosphatidate, n-C12:0), EC 3.1.1.32
   H2O + 1,2-didodecanoyl-sn-glycerol 3-phosphate => 2-dodecanoyl-sn-glycerol 3-phosphate + laurate  (cytoplasm)
   Genes: 85962.8.peg.525

112. Phospholipase A2 (phosphatidate, n-C12:0), EC 3.1.1.4
   H2O + 1,2-didodecanoyl-sn-glycerol 3-phosphate => 1-acyl-sn-glycerol 3-phosphate(2-) + laurate + H+  (cytoplasm)
   Genes: 85962.8.peg.525

113. 1-tetradecanoyl-sn-glycerol 3-phosphate O-acyltransferase (n-C12:0), EC 2.3.1.51
   1-acyl-sn-glycerol 3-phosphate(2-) + Dodecanoyl-ACP (n-C12:0ACP) => acyl carrier protein + 1,2-didodecanoyl-sn-glycerol 3-phosphate  (cytoplasm)
   Genes: 85962.8.peg.1411

114. Phosphatidylglycerol synthase (n-C12:0), EC 2.7.8.5
   CDP-1,2-didodecanoylglycerol + Glycerol 3-phosphate => CMP + H+ + Phosphatidylglycerophosphate (didodecanoyl, n-C12:0)  (cytoplasm)
   Genes: 85962.8.peg.1064

115. phosphatidylglycerol phosphate phosphatase (n-C14:0), EC 3.1.3.27
   H2O + Phosphatidylglycerophosphate (didodecanoyl, n-C12:0) => Phosphatidylglycerol (didodecanoyl, n-C12:0) + phosphate  (cytoplasm)
   Genes: 85962.8.peg.769

116. Phospholipase A1 (phosphatidylglycerol, n-C12:0), EC 3.1.1.32
   H2O + Phosphatidylglycerol (didodecanoyl, n-C12:0) => 2-Acyl-sn-glycero-3-phosphoglycerol (n-C12:0) + laurate + H+  (cytoplasm)
   Genes: 85962.8.peg.525

117. Phospholipase A2 (phosphatidylglycerol, n-C12:0), EC 3.1.1.4
   H2O + Phosphatidylglycerol (didodecanoyl, n-C12:0) => 1-Acyl-sn-glycero-3-phosphoglycerol (n-C12:0) + laurate + H+  (cytoplasm)
   Genes: 85962.8.peg.525

118. Phosphatidylserine syntase (n-C12:0), EC 2.7.8.8
   CDP-1,2-didodecanoylglycerol + L-serine => CMP + H+ + phosphatidylserine (didodecanoyl, n-C12:0)  (cytoplasm)
   Genes: 85962.8.peg.1120

119. Phosphatidylserine decarboxylase (n-C12:0), EC 4.1.1.65
   H+ + phosphatidylserine (didodecanoyl, n-C12:0) => CO2 + phosphatidylethanolamine (didodecanoyl, n-C12:0)  (cytoplasm)
   Genes: 85962.8.peg.1421

120. Phospholipase A1 (phosphatidylethanolamine, n-C12:0), EC 3.1.1.32
   H2O + phosphatidylethanolamine (didodecanoyl, n-C12:0) => 2-Acyl-sn-glycero-3-phosphoethanolamine (n-C12:0) + laurate + H+  (cytoplasm)
   Genes: 85962.8.peg.525

121. Phospholipase A2 (phosphatidylethanolamine, n-C12:0), EC 3.1.1.4
   H2O + phosphatidylethanolamine (didodecanoyl, n-C12:0) => 1-Acyl-sn-glycero-3-phosphoethanolamine (n-C12:0) + laurate + H+  (cytoplasm)
   Genes: 85962.8.peg.525

122. diacylglycerol kinase (n-C14:0), EC 2.7.1.107
   1,2-Diacyl-sn-glycerol (ditetradecanoyl, n-C14:0) + ATP => ADP + H+ + 1,2-ditetradecanoyl-sn-glycerol 3-phosphate  (cytoplasm)
   Genes: 85962.8.peg.732

123. diacylglycerol kinase (n-C14:1), EC 2.7.1.107
   1,2-Diacyl-sn-glycerol (ditetradec-7-enoyl, n-C14:1) + ATP => ADP + H+ + 1,2-ditetradec-7-enoyl-sn-glycerol 3-phosphate  (cytoplasm)
   Genes: 85962.8.peg.732

124. CDP-diacylglycerol synthetase (n-C14:1), EC 2.7.7.41
   CTP + H+ + 1,2-ditetradec-7-enoyl-sn-glycerol 3-phosphate => CDP-1,2-ditetradec-7-enoylglycerol + Diphosphate  (cytoplasm)
   Genes: 85962.8.peg.226

125. CDP-Diacylglycerol pyrophostatase (n-C14:1), EC 3.6.1.26
   CDP-1,2-ditetradec-7-enoylglycerol + H2O => CMP + 2 H+ + 1,2-ditetradec-7-enoyl-sn-glycerol 3-phosphate  (cytoplasm)
   Genes: 85962.8.peg.903

126. Phospholipase A1 (phosphatidate, n-C14:1), EC 3.1.1.32
   H2O + 1,2-ditetradec-7-enoyl-sn-glycerol 3-phosphate => 2-tetradec-7-enoyl-sn-glycerol 3-phosphate + tetradecenoate (n-C14:1)  (cytoplasm)
   Genes: 85962.8.peg.525

127. Phospholipase A2 (phosphatidate, n-C14:1), EC 3.1.1.4
   H2O + 1,2-ditetradec-7-enoyl-sn-glycerol 3-phosphate => 1-tetradec-7-enoyl-sn-glycerol 3-phosphate + H+ + tetradecenoate (n-C14:1)  (cytoplasm)
   Genes: 85962.8.peg.525

128. 1-tetradec-7-enoyl-sn-glycerol 3-phosphate O-acyltransferase (n-C14:1), EC 2.3.1.51
   1-tetradec-7-enoyl-sn-glycerol 3-phosphate + cis-tetradec-7-enoyl-[acyl-carrier protein] (n-C14:1) => acyl carrier protein + 1,2-ditetradec-7-enoyl-sn-glycerol 3-phosphate  (cytoplasm)
   Genes: 85962.8.peg.1411

129. Phosphatidylglycerol synthase (n-C14:1), EC 2.7.8.5
   CDP-1,2-ditetradec-7-enoylglycerol + Glycerol 3-phosphate => CMP + H+ + Phosphatidylglycerophosphate (ditetradec-7-enoyl, n-C14:1)  (cytoplasm)
   Genes: 85962.8.peg.1064

130. phosphatidylglycerol phosphate phosphatase (n-C14:1), EC 3.1.3.27
   H2O + Phosphatidylglycerophosphate (ditetradec-7-enoyl, n-C14:1) => Phosphatidylglycerol (ditetradec-7-enoyl, n-C14:1) + phosphate  (cytoplasm)
   Genes: 85962.8.peg.769

131. Phospholipase A1 (phosphatidylglycerol, n-C14:1), EC 3.1.1.32
   H2O + Phosphatidylglycerol (ditetradec-7-enoyl, n-C14:1) => 2-Acyl-sn-glycero-3-phosphoglycerol (n-C14:1) + H+ + tetradecenoate (n-C14:1)  (cytoplasm)
   Genes: 85962.8.peg.525

132. Phospholipase A2 (phosphatidylglycerol, n-C14:1), EC 3.1.1.4
   H2O + Phosphatidylglycerol (ditetradec-7-enoyl, n-C14:1) => 1-Acyl-sn-glycero-3-phosphoglycerol (n-C14:1) + H+ + tetradecenoate (n-C14:1)  (cytoplasm)
   Genes: 85962.8.peg.525

133. Phosphatidylserine syntase (n-C14:1), EC 2.7.8.8
   CDP-1,2-ditetradec-7-enoylglycerol + L-serine => CMP + H+ + phosphatidylserine (ditetradec-7-enoyl, n-C14:1)  (cytoplasm)
   Genes: 85962.8.peg.1120

134. Phosphatidylserine decarboxylase (n-C14:1), EC 4.1.1.65
   H+ + phosphatidylserine (ditetradec-7-enoyl, n-C14:1) => CO2 + phosphatidylethanolamine (ditetradec-7-enoyl, n-C14:1)  (cytoplasm)
   Genes: 85962.8.peg.1421

135. Phospholipase A1 (phosphatidylethanolamine, n-C14:1), EC 3.1.1.32
   H2O + phosphatidylethanolamine (ditetradec-7-enoyl, n-C14:1) => 2-Acyl-sn-glycero-3-phosphoethanolamine (n-C14:1) + H+ + tetradecenoate (n-C14:1)  (cytoplasm)
   Genes: 85962.8.peg.525

136. Phospholipase A2 (phosphatidylethanolamine, n-C14:1), EC 3.1.1.4
   H2O + phosphatidylethanolamine (ditetradec-7-enoyl, n-C14:1) => 1-Acyl-sn-glycero-3-phosphoethanolamine (n-C14:1) + H+ + tetradecenoate (n-C14:1)  (cytoplasm)
   Genes: 85962.8.peg.525

137. diacylglycerol kinase (n-C16:0), EC 2.7.1.107
   1,2-Diacyl-sn-glycerol (dihexadecanoyl, n-C16:0) + ATP => ADP + H+ + 1,2-dihexadecanoyl-sn-glycerol 3-phosphate  (cytoplasm)
   Genes: 85962.8.peg.732

138. diacylglycerol kinase (n-C16:1), EC 2.7.1.107
   1,2-Diacyl-sn-glycerol (dihexadec-9-enoyl, n-C16:1) + ATP => ADP + H+ + 1,2-dihexadec-9-enoyl-sn-glycerol 3-phosphate  (cytoplasm)
   Genes: 85962.8.peg.732

139. CDP-diacylglycerol synthetase (n-C16:1), EC 2.7.7.41
   CTP + H+ + 1,2-dihexadec-9-enoyl-sn-glycerol 3-phosphate => CDP-1,2-dihexadec-9-enoylglycerol + Diphosphate  (cytoplasm)
   Genes: 85962.8.peg.226

140. CDP-Diacylglycerol pyrophostatase (n-C16:1), EC 3.6.1.26
   CDP-1,2-dihexadec-9-enoylglycerol + H2O => CMP + 2 H+ + 1,2-dihexadec-9-enoyl-sn-glycerol 3-phosphate  (cytoplasm)
   Genes: 85962.8.peg.903

141. Phospholipase A1 (phosphatidate, n-C16:1), EC 3.1.1.32
   H2O + 1,2-dihexadec-9-enoyl-sn-glycerol 3-phosphate => 2-hexadec-9-enoyl-sn-glycerol 3-phosphate + Hexadecenoate (n-C16:1)  (cytoplasm)
   Genes: 85962.8.peg.525

142. Phospholipase A2 (phosphatidate, n-C16:1), EC 3.1.1.4
   H2O + 1,2-dihexadec-9-enoyl-sn-glycerol 3-phosphate => 1-hexadec-9-enoyl-sn-glycerol 3-phosphate + H+ + Hexadecenoate (n-C16:1)  (cytoplasm)
   Genes: 85962.8.peg.525

143. 1-hexadec-7-enoyl-sn-glycerol 3-phosphate O-acyltransferase (n-C16:1), EC 2.3.1.51
   1-hexadec-9-enoyl-sn-glycerol 3-phosphate + cis-hexadec-9-enoyl-[acyl-carrier protein] (n-C16:1) => acyl carrier protein + 1,2-dihexadec-9-enoyl-sn-glycerol 3-phosphate  (cytoplasm)
   Genes: 85962.8.peg.1411

144. Phosphatidylglycerol synthase (n-C16:1), EC 2.7.8.5
   CDP-1,2-dihexadec-9-enoylglycerol + Glycerol 3-phosphate => CMP + H+ + Phosphatidylglycerophosphate (dihexadec-9-enoyl, n-C16:1)  (cytoplasm)
   Genes: 85962.8.peg.1064

145. phosphatidylglycerol phosphate phosphatase (n-C16:1), EC 3.1.3.27
   H2O + Phosphatidylglycerophosphate (dihexadec-9-enoyl, n-C16:1) => Phosphatidylglycerol (dihexadec-9-enoyl, n-C16:1) + phosphate  (cytoplasm)
   Genes: 85962.8.peg.769

146. Phospholipase A1 (phosphatidylglycerol, n-C16:1), EC 3.1.1.32
   H2O + Phosphatidylglycerol (dihexadec-9-enoyl, n-C16:1) => 2-Acyl-sn-glycero-3-phosphoglycerol (n-C16:1) + H+ + Hexadecenoate (n-C16:1)  (cytoplasm)
   Genes: 85962.8.peg.525

147. Phospholipase A2 (phosphatidylglycerol, n-C16:1), EC 3.1.1.4
   H2O + Phosphatidylglycerol (dihexadec-9-enoyl, n-C16:1) => 1-Acyl-sn-glycero-3-phosphoglycerol (n-C16:1) + H+ + Hexadecenoate (n-C16:1)  (cytoplasm)
   Genes: 85962.8.peg.525

148. Phosphatidylserine syntase (n-C16:1), EC 2.7.8.8
   CDP-1,2-dihexadec-9-enoylglycerol + L-serine => CMP + H+ + phosphatidylserine (dihexadec-9-enoyl, n-C16:1)  (cytoplasm)
   Genes: 85962.8.peg.1120

149. Phosphatidylserine decarboxylase (n-C16:1), EC 4.1.1.65
   H+ + phosphatidylserine (dihexadec-9-enoyl, n-C16:1) => CO2 + phosphatidylethanolamine (dihexadec-9enoyl, n-C16:1)  (cytoplasm)
   Genes: 85962.8.peg.1421

150. Phospholipase A1 (phosphatidylethanolamine, n-C16:1), EC 3.1.1.32
   H2O + phosphatidylethanolamine (dihexadec-9enoyl, n-C16:1) => 2-Acyl-sn-glycero-3-phosphoethanolamine (n-C16:1) + H+ + Hexadecenoate (n-C16:1)  (cytoplasm)
   Genes: 85962.8.peg.525

151. Phospholipase A2 (phosphatidylethanolamine, n-C16:1), EC 3.1.1.4
   H2O + phosphatidylethanolamine (dihexadec-9enoyl, n-C16:1) => 1-Acyl-sn-glycero-3-phosphoethanolamine (n-C16:1) + H+ + Hexadecenoate (n-C16:1)  (cytoplasm)
   Genes: 85962.8.peg.525

152. diacylglycerol kinase (n-C18:0), EC 2.7.1.107
   1,2-Diacyl-sn-glycerol (dioctadecanoyl, n-C18:0) + ATP => ADP + H+ + 1,2-dioctadecanoyl-sn-glycerol 3-phosphate  (cytoplasm)
   Genes: 85962.8.peg.732

153. diacylglycerol kinase (n-C18:1), EC 2.7.1.107
   1,2-Diacyl-sn-glycerol (dioctadec-11-enoyl, n-C18:1) + ATP => ADP + H+ + 1,2-dioctadec-11-enoyl-sn-glycerol 3-phosphate  (cytoplasm)
   Genes: 85962.8.peg.732

154. CDP-diacylglycerol synthetase (n-C18:1), EC 2.7.7.41
   CTP + H+ + 1,2-dioctadec-11-enoyl-sn-glycerol 3-phosphate => CDP-1,2-dioctadec-11-enoylglycerol + Diphosphate  (cytoplasm)
   Genes: 85962.8.peg.226

155. CDP-Diacylglycerol pyrophostatase (n-C18:1), EC 3.6.1.26
   CDP-1,2-dioctadec-11-enoylglycerol + H2O => CMP + 2 H+ + 1,2-dioctadec-11-enoyl-sn-glycerol 3-phosphate  (cytoplasm)
   Genes: 85962.8.peg.903

156. Phospholipase A1 (phosphatidate, n-C18:1), EC 3.1.1.32
   H2O + 1,2-dioctadec-11-enoyl-sn-glycerol 3-phosphate => 2-octadec-11-enoyl-sn-glycerol 3-phosphate + octadecenoate (n-C18:1)  (cytoplasm)
   Genes: 85962.8.peg.525

157. Phospholipase A2 (phosphatidate, n-C18:1), EC 3.1.1.4
   H2O + 1,2-dioctadec-11-enoyl-sn-glycerol 3-phosphate => 1-octadec-11-enoyl-sn-glycerol 3-phosphate + H+ + octadecenoate (n-C18:1)  (cytoplasm)
   Genes: 85962.8.peg.525

158. 1-octadec-7-enoyl-sn-glycerol 3-phosphate O-acyltransferase (n-C18:1), EC 2.3.1.51
   1-octadec-11-enoyl-sn-glycerol 3-phosphate + cis-octadec-11-enoyl-[acyl-carrier protein] (n-C18:1) => acyl carrier protein + 1,2-dioctadec-11-enoyl-sn-glycerol 3-phosphate  (cytoplasm)
   Genes: 85962.8.peg.1411

159. Phosphatidylglycerol synthase (n-C18:1), EC 2.7.8.5
   CDP-1,2-dioctadec-11-enoylglycerol + Glycerol 3-phosphate => CMP + H+ + Phosphatidylglycerophosphate (dioctadec-11-enoyl, n-C18:1)  (cytoplasm)
   Genes: 85962.8.peg.1064

160. phosphatidylglycerol phosphate phosphatase (n-C18:1), EC 3.1.3.27
   H2O + Phosphatidylglycerophosphate (dioctadec-11-enoyl, n-C18:1) => Phosphatidylglycerol (dioctadec-11-enoyl, n-C18:1) + phosphate  (cytoplasm)
   Genes: 85962.8.peg.769

161. Phospholipase A1 (phosphatidylglycerol, n-C18:1), EC 3.1.1.32
   H2O + Phosphatidylglycerol (dioctadec-11-enoyl, n-C18:1) => 2-Acyl-sn-glycero-3-phosphoglycerol (n-C18:1) + H+ + octadecenoate (n-C18:1)  (cytoplasm)
   Genes: 85962.8.peg.525

162. Phospholipase A2 (phosphatidylglycerol, n-C18:1), EC 3.1.1.4
   H2O + Phosphatidylglycerol (dioctadec-11-enoyl, n-C18:1) => 1-Acyl-sn-glycero-3-phosphoglycerol (n-C18:1) + H+ + octadecenoate (n-C18:1)  (cytoplasm)
   Genes: 85962.8.peg.525

163. Phosphatidylserine syntase (n-C18:1), EC 2.7.8.8
   CDP-1,2-dioctadec-11-enoylglycerol + L-serine => CMP + H+ + phosphatidylserine (dioctadec-11-enoyl, n-C18:1)  (cytoplasm)
   Genes: 85962.8.peg.1120

164. Phosphatidylserine decarboxylase (n-C18:1), EC 4.1.1.65
   H+ + phosphatidylserine (dioctadec-11-enoyl, n-C18:1) => CO2 + phosphatidylethanolamine (dioctadec-11-enoyl, n-C18:1)  (cytoplasm)
   Genes: 85962.8.peg.1421

165. Phospholipase A1 (phosphatidylethanolamine, n-C18:1), EC 3.1.1.32
   H2O + phosphatidylethanolamine (dioctadec-11-enoyl, n-C18:1) => 2-Acyl-sn-glycero-3-phosphoethanolamine (n-C18:1) + H+ + octadecenoate (n-C18:1)  (cytoplasm)
   Genes: 85962.8.peg.525

166. Phospholipase A2 (phosphatidylethanolamine, n-C18:1), EC 3.1.1.4
   H2O + phosphatidylethanolamine (dioctadec-11-enoyl, n-C18:1) => 1-Acyl-sn-glycero-3-phosphoethanolamine (n-C18:1) + H+ + octadecenoate (n-C18:1)  (cytoplasm)
   Genes: 85962.8.peg.525

167. glycerol-3-phosphate acyltransferase (C12:0), EC 2.3.1.15
   Dodecanoyl-ACP (n-C12:0ACP) + Glycerol 3-phosphate => 1-acyl-sn-glycerol 3-phosphate(2-) + acyl carrier protein  (cytoplasm)
   Genes: 85962.8.peg.1585 and 85962.8.peg.211

168. glycerol-3-phosphate acyltransferase (C14:0), EC 2.3.1.15
   Glycerol 3-phosphate + Myristoyl-ACP (n-C14:0ACP) => 1-tetradecanoyl-sn-glycerol 3-phosphate + acyl carrier protein  (cytoplasm)
   Genes: 85962.8.peg.1585 and 85962.8.peg.211

169. glycerol-3-phosphate acyltransferase (C14:1), EC 2.3.1.15
   Glycerol 3-phosphate + cis-tetradec-7-enoyl-[acyl-carrier protein] (n-C14:1) => 1-tetradec-7-enoyl-sn-glycerol 3-phosphate + acyl carrier protein  (cytoplasm)
   Genes: 85962.8.peg.1585 and 85962.8.peg.211

170. glycerol-3-phosphate acyltransferase (C16:0), EC 2.3.1.15
   Glycerol 3-phosphate + Palmitoyl-ACP (n-C16:0ACP) => 1-hexadecanoyl-sn-glycerol 3-phosphate + acyl carrier protein  (cytoplasm)
   Genes: 85962.8.peg.1585 and 85962.8.peg.211

171. glycerol-3-phosphate acyltransferase (C16:1), EC 2.3.1.15
   Glycerol 3-phosphate + cis-hexadec-9-enoyl-[acyl-carrier protein] (n-C16:1) => 1-hexadec-9-enoyl-sn-glycerol 3-phosphate + acyl carrier protein  (cytoplasm)
   Genes: 85962.8.peg.1585 and 85962.8.peg.211

172. glycerol-3-phosphate acyltransferase (C18:0), EC 2.3.1.15
   Glycerol 3-phosphate + Octadecanoyl-ACP (n-C18:0ACP) => 1-octadecanoyl-sn-glycerol 3-phosphate + acyl carrier protein  (cytoplasm)
   Genes: 85962.8.peg.1585 and 85962.8.peg.211

173. glycerol-3-phosphate acyltransferase (C18:1), EC 2.3.1.15
   Glycerol 3-phosphate + cis-octadec-11-enoyl-[acyl-carrier protein] (n-C18:1) => 1-octadec-11-enoyl-sn-glycerol 3-phosphate + acyl carrier protein  (cytoplasm)
   Genes: 85962.8.peg.1585 and 85962.8.peg.211

174. Glycerol-3-Phosphate Dehydrogenase (NAD), EC 1.1.1.94
   Glycerol 3-phosphate + NAD+ <=> Dihydroxyacetone phosphate + H+ + NADH  (cytoplasm)
   Genes: 85962.8.peg.999

175. glycerol-3-phosphate dehydrogenase (NADP), EC 1.1.1.94
   Glycerol 3-phosphate + NADP+ => Dihydroxyacetone phosphate + H+ + NADPH  (cytoplasm)
   Genes: 85962.8.peg.999

176. anteisoheptadecanoyl-Diacylglycerol kinase, EC 2.7.1.107
   1,2-Dianteisoheptadecanoyl-sn-glycerol + ATP => ADP + H+ + 1,2-dianteisoheptadecanoyl-sn-glycerol 3-phosphate (14-methyl-hexadecanoyl, anteiso-C17)  (cytoplasm)
   Genes: 85962.8.peg.732

177. anteisopentadecanoyl-Diacylglycerol kinase, EC 2.7.1.107
   1,2-Dianteisopentadecanoyl-sn-glycerol + ATP => ADP + H+ + 1,2-dianteisopentadecanoyl-sn-glycerol 3-phosphate (12-methyl-tetradecanoyl, anteiso-C15)  (cytoplasm)
   Genes: 85962.8.peg.732

178. isoheptadecanoyl-Diacylglycerol kinase, EC 2.7.1.107
   1,2-Diisoheptadecanoyl-sn-glycerol + ATP => ADP + H+ + 1,2-diisoheptadecanoyl-sn-glycerol 3-phosphate (15-methyl-hexadecanoyl, iso-C17)  (cytoplasm)
   Genes: 85962.8.peg.732

179. isohexadecanoyl-Diacylglycerol kinase, EC 2.7.1.107
   1,2-Diisohexadecanoyl-sn-glycerol + ATP => ADP + H+ + 1,2-diisohexadecanoyl-sn-glycerol 3-phosphate (14-methyl-pentadecanoyl, iso-C16)  (cytoplasm)
   Genes: 85962.8.peg.732

180. isopentadecanoyl-Diacylglycerol kinase, EC 2.7.1.107
   1,2-Diisopentadecanoyl-sn-glycerol + ATP => ADP + H+ + 1,2-diisopentadecanoyl-sn-glycerol 3-phosphate (13-methyl-tetradecanoyl, iso-C15)  (cytoplasm)
   Genes: 85962.8.peg.732

181. isotetradecanoyl-Diacylglycerol kinase, EC 2.7.1.107
   1,2-Diisotetradecanoyl-sn-glycerol + ATP => ADP + H+ + 1,2-diisotetradecanoyl-sn-glycerol 3-phosphate (12-methyl-tridecanoyl, iso-C14)  (cytoplasm)
   Genes: 85962.8.peg.732

Subsystem: Glycerophospholipid metabolism